Malonyl-CoA biosynthesis in Paraburkholderia lycopersici

Class: Lipid metabolism. Proteins placed by automatic annotation (unreviewed entries).

Sub-pathway: malonyl-CoA from acetyl-CoA
Step 1 of 1: biotin carboxylase (EC 6.3.4.14). Genes: SAMN05421548_12912 (A0A1G6YZD2)
  N(6)-biotinyl-L-lysyl-[protein] + hydrogencarbonate + ATP = N(6)-carboxybiotinyl-L-lysyl-[protein] + ADP + phosphate + H(+) [RHEA:13501]
Step 1 of 1: acetyl-CoA carboxytransferase (EC 2.1.3.15). Genes: accA (SAMN05421548_103153, A0A1G6HV55), accD (SAMN05421548_12322, A0A1G6WI58)
  N(6)-carboxybiotinyl-L-lysyl-[protein] + acetyl-CoA = N(6)-biotinyl-L-lysyl-[protein] + malonyl-CoA [RHEA:54728]
